Pathway: Lipopolysaccharide biosynthesis - Acidithiobacillus sibiricus A1
KEGG pathway asib00540
Organism: Acidithiobacillus sibiricus A1 (Prokaryotes > Bacteria > other Pseudomonadota > Acidithiobacillales)
Derived from the reference map by orthology, which does not show that the pathway is active here.
Only part of this genome's gene assignments is listed here.
Class: Metabolism > Glycan biosynthesis and metabolism

Lipopolysaccharide (LPS) is the major component of the outer membrane of Gram-negative bacteria consisting of three domains: a hydrophobic anchor called lipid A, a non-repeating core oligosaccharide (OS) and a repetitive glycan polymer called O-antigen or O-polysaccharide (O-PS). The enzymes for the biosynthesis of lipid A are well conserved among Gram-negative bacterial species. The core OS connecting lipid A with O-antigen is divided into inner and outer parts. Five core types, K-12 and R1-R4, are identified in Escherichia coli, with the common inner part composed of Kdo (ketodeoxyoctulosonic acid) and Hep (heptose) residues and the outer part made of various sugar residues. O-antigen is the most variable part used for serotyping of pathogenic Escherichia coli, where about 170 types are known. All three domains are involved in toxicity, pathogenicity, antimicrobial resistance and other activities.

Reactions
  UDP-3-O-(3-hydroxytetradecanoyl)-N-acetylglucosamine => UDP-3-O-(3-hydroxytetradecanoyl)-D-glucosamine. UDP-3-O-(3-hydroxytetradecanoyl)-N-acetylglucosamine + H2O <=> UDP-3-O-(3-hydroxytetradecanoyl)-D-glucosamine + Acetate (R04587, EC 3.5.1.108). Catalysed by UDP-3-O-[3-hydroxymyristoyl] N-acetylglucosamine deacetylase: lpxC (R4T48_07675).
  Lipid A disaccharide => 2,3,2'3'-Tetrakis(3-hydroxytetradecanoyl)-D-glucosaminyl-1,6-beta-D-glucosamine 1,4'-bisphosphate. ATP + Lipid A disaccharide <=> ADP + 2,3,2'3'-Tetrakis(3-hydroxytetradecanoyl)-D-glucosaminyl-1,6-beta-D-glucosamine 1,4'-bisphosphate (R04657, EC 2.7.1.130). Catalysed by tetraacyldisaccharide 4'-kinase: lpxK (R4T48_10925).
